MapMan bin: Cell wall organisation > pectin > rhamnogalacturonan II > biosynthesis
Species: Allium sativum
Database: MapMan bin assignment (PLAZA 5.0)
Identifier: 21.3.3.1
Parent bin: Cell wall organisation > pectin > rhamnogalacturonan II
Child terms with annotated genes: Cell wall organisation > pectin > rhamnogalacturonan II > biosynthesis > 1,3-alpha-D-xylosyltransferase (4); Cell wall organisation > pectin > rhamnogalacturonan II > biosynthesis > 2-keto-3-deoxymanno-octulosonic acid (KDO) biosynthesis (8)

Cell wall organisation > pectin > rhamnogalacturonan II > biosynthesis > 1,3-alpha-D-xylosyltransferase (4):
Asa0G05056, Asa3G02256, Asa6G00137, Asa6G00140

Cell wall organisation > pectin > rhamnogalacturonan II > biosynthesis > 2-keto-3-deoxymanno-octulosonic acid (KDO) biosynthesis (8):
Asa7G01041, Asa8G04824, Asa5G04074, Asa4G06153, Asa5G02028, Asa5G03751, Asa5G03752, Asa4G06154
